Organism: Ochrobactrum quorumnocens. Proteins placed by automatic annotation (unreviewed entries).

Sub-pathway: sn-glycerol 3-phosphate from glycerol
Step 1 of 1: glycerol kinase (EC 2.7.1.30). Genes: glpK (F3W84_18205, A0A248UJ90)
  glycerol + ATP = sn-glycerol 3-phosphate + ADP + H(+) [RHEA:21644]

Pathway: glycerol degradation via glycerol kinase pathway (polyol metabolism) in Ochrobactrum quorumnocens.
